# Alanine, aspartate and glutamate metabolism - Phyllopteryx taeniolatus (common seadragon)
KEGG pathway ptao00250
Organism: Phyllopteryx taeniolatus (common seadragon) (Eukaryotes > Animals > Fishes > other Teleostei)
Projected from a reference pathway through KEGG orthologs, so not all of it need apply to this organism.
Class: Metabolism > Amino acid metabolism

GABA (gamma-Aminobutyrate) shunt (module M00027, complete in this genome)
1. L-Glutamate => 4-Aminobutanoate. L-Glutamate <=> 4-Aminobutanoate + CO2 (R00261, EC 4.1.1.15). Catalysed by glutamate decarboxylase: gad3 (133488579), 133489057, gad2 (133470391), 133487188.
2. 4-Aminobutanoate <=> Succinate semialdehyde. 4-Aminobutanoate + 2-Oxoglutarate <=> Succinate semialdehyde + L-Glutamate (R01648, EC 2.6.1.19). Catalysed by 4-aminobutyrate aminotransferase / (S)-3-amino-2-methylpropionate transaminase: abat (133466562).
3. Succinate semialdehyde => Succinate. Succinate semialdehyde + NAD+ + H2O <=> Succinate + NADH + H+ (R00713, EC 1.2.1.24). Catalysed by succinate-semialdehyde dehydrogenase: aldh5a1 (133487650).

Further reactions
  L-Glutamate <=> Ammonia + 2-Oxoglutarate. L-Glutamate + NAD+ + H2O <=> 2-Oxoglutarate + Ammonia + NADH + H+ (R00243, EC 1.4.1.3). Catalysed by glutamate dehydrogenase (NAD(P)+): glud1a (133485716), glud1b (133469026).
  L-Glutamate <=> Ammonia + 2-Oxoglutarate. L-Glutamate + NADP+ + H2O <=> 2-Oxoglutarate + Ammonia + NADPH + H+ (R00248, EC 1.4.1.3). Catalysed by glutamate dehydrogenase (NAD(P)+): glud1a, glud1b.
  L-Glutamate => L-Glutamine. ATP + L-Glutamate + Ammonia <=> ADP + Orthophosphate + L-Glutamine (R00253, EC 6.3.1.2). Catalysed by glutamine synthetase: 133488786, 133490194, 133480296.
  L-Glutamine => Ammonia + L-Glutamate. L-Glutamine + H2O <=> L-Glutamate + Ammonia (R00256, EC 3.5.1.2, 6.3.5.5). Catalysed by glutaminase: 133478935, glsb (133487215), 133488067; carbamoyl-phosphate synthase / aspartate carbamoyltransferase / dihydroorotase: cad (133468452).
  Ammonia => Carbamoyl phosphate. 2 ATP + Ammonia + CO2 + H2O <=> 2 ADP + Orthophosphate + Carbamoyl phosphate (R00149, EC 6.3.4.16). Catalysed by carbamoyl-phosphate synthase (ammonia): cps1 (133486970).
  L-Glutamine => Carbamoyl phosphate. 2 ATP + L-Glutamine + HCO3- + H2O <=> 2 ADP + Orthophosphate + L-Glutamate + Carbamoyl phosphate (R00575, EC 6.3.5.5). Catalysed by carbamoyl-phosphate synthase / aspartate carbamoyltransferase / dihydroorotase: cad.
  2-Oxoglutaramate => 2-Oxoglutarate. 2-Oxoglutaramate + H2O <=> 2-Oxoglutarate + Ammonia (R00269, EC 3.5.1.3). Catalysed by omega-amidase: nit2 (133480367).
  L-Glutamine => D-Glucosamine 6-phosphate. L-Glutamine + D-Fructose 6-phosphate <=> L-Glutamate + D-Glucosamine 6-phosphate (R00768, EC 2.6.1.16). Catalysed by glutamine---fructose-6-phosphate transaminase (isomerizing): gfpt2 (133484361), 133475519.
  L-Glutamine => 5-Phosphoribosylamine. 5-Phosphoribosylamine + Diphosphate + L-Glutamate <=> L-Glutamine + 5-Phospho-alpha-D-ribose 1-diphosphate + H2O (R01072, EC 2.4.2.14). Catalysed by amidophosphoribosyltransferase: ppat (133480898).
  (S)-1-Pyrroline-5-carboxylate <=> L-Glutamate. (S)-1-Pyrroline-5-carboxylate + NAD+ + 2 H2O <=> L-Glutamate + NADH + H+ (R00707, EC 1.2.1.88). Catalysed by 1-pyrroline-5-carboxylate dehydrogenase: aldh4a1 (133483152).
  (S)-1-Pyrroline-5-carboxylate <=> L-Glutamate. (S)-1-Pyrroline-5-carboxylate + NADP+ + 2 H2O <=> L-Glutamate + NADPH + H+ (R00708, EC 1.2.1.88). Catalysed by 1-pyrroline-5-carboxylate dehydrogenase: aldh4a1.
  Citrate => beta-Citryl-L-glutamate. ATP + Citrate + L-Glutamate <=> ADP + Orthophosphate + beta-Citryl-L-glutamate (R10677, EC 6.3.1.17). Catalysed by beta-citrylglutamate/N-acetylaspartylglutamate synthase: rimkla (133482673).
  L-Alanine <=> Pyruvate. L-Alanine + 2-Oxoglutarate <=> Pyruvate + L-Glutamate (R00258, EC 2.6.1.2). Catalysed by alanine transaminase: 133488713, gpt (133489110), 133470093.
  L-Alanine => Pyruvate. L-Alanine + Glyoxylate <=> Pyruvate + Glycine (R00369, EC 2.6.1.44). Catalysed by alanine-glyoxylate transaminase / (R)-3-amino-2-methylpropionate-pyruvate transaminase: agxt2 (133489802); alanine-glyoxylate transaminase / serine-glyoxylate transaminase / serine-pyruvate transaminase: agxtb (133489290), agxta (133481153).
  2-Oxosuccinamate => Oxaloacetate. 2-Oxosuccinamate + H2O <=> Oxaloacetate + Ammonia (R00348, EC 3.5.1.3). Catalysed by omega-amidase: nit2.
  L-Aspartate <=> Oxaloacetate. L-Aspartate + 2-Oxoglutarate <=> Oxaloacetate + L-Glutamate (R00355, EC 2.6.1.1). Catalysed by aspartate aminotransferase, cytoplasmic: 133476780, got1 (133485838); aspartate aminotransferase, mitochondrial: 133474421.
  L-Aspartate => Oxaloacetate. L-Aspartate + H2O + Oxygen <=> Oxaloacetate + Ammonia + Hydrogen peroxide (R00357, EC 1.4.3.2). Catalysed by L-amino-acid oxidase: il4i1 (133482133).
  D-Aspartate => Oxaloacetate. D-Aspartate + H2O + Oxygen <=> Oxaloacetate + Ammonia + Hydrogen peroxide (R00359, EC 1.4.3.1). Catalysed by D-aspartate oxidase: ddo (133487932).
  L-Asparagine => L-Aspartate. L-Asparagine + H2O <=> L-Aspartate + Ammonia (R00485, EC 3.5.1.1). Catalysed by L-asparaginase / beta-aspartyl-peptidase: asrgl1 (133485787), si:dkey-103j14.5 (133485914).
  L-Aspartate => N-Acetyl-L-aspartate. Acetyl-CoA + L-Aspartate <=> CoA + N-Acetyl-L-aspartate (R00487, EC 2.3.1.17). Catalysed by aspartate N-acetyltransferase: 133476503, aspnat (133472511).
  N-Acetyl-L-aspartate => L-Aspartate. N-Acetyl-L-aspartate + H2O <=> Acetate + L-Aspartate (R00488, EC 3.5.1.15). Catalysed by aspartoacylase: aspa (133467569).
  L-Aspartate <=> L-Asparagine. ATP + L-Aspartate + L-Glutamine + H2O <=> AMP + Diphosphate + L-Asparagine + L-Glutamate (R00578, EC 6.3.5.4). Catalysed by asparagine synthase (glutamine-hydrolysing): asns (133470920).
  L-Aspartate => N6-(1,2-Dicarboxyethyl)-AMP. GTP + IMP + L-Aspartate <=> GDP + Orthophosphate + N6-(1,2-Dicarboxyethyl)-AMP (R01135, EC 6.3.4.4). Catalysed by adenylosuccinate synthase: adss2 (133486101), adss2l (133467425), adss1 (133487763).
  N6-(1,2-Dicarboxyethyl)-AMP => Fumarate. N6-(1,2-Dicarboxyethyl)-AMP <=> Fumarate + AMP (R01083, EC 4.3.2.2). Catalysed by adenylosuccinate lyase: adsl (133465797).
  L-Aspartate => N-Carbamoyl-L-aspartate. Carbamoyl phosphate + L-Aspartate <=> Orthophosphate + N-Carbamoyl-L-aspartate (R01397, EC 2.1.3.2). Catalysed by carbamoyl-phosphate synthase / aspartate carbamoyltransferase / dihydroorotase: cad.
  L-Aspartate => N-(L-Arginino)succinate. ATP + L-Citrulline + L-Aspartate <=> AMP + Diphosphate + N-(L-Arginino)succinate (R01954, EC 6.3.4.5). Catalysed by argininosuccinate synthase: ass1 (133490318).
  N-(L-Arginino)succinate => Fumarate. N-(L-Arginino)succinate <=> Fumarate + L-Arginine (R01086, EC 4.3.2.1). Catalysed by argininosuccinate lyase: asl (133466833).
  N-Acetyl-L-aspartate => N-Acetylaspartylglutamate. ATP + N-Acetyl-L-aspartate + L-Glutamate <=> ADP + Orthophosphate + N-Acetylaspartylglutamate (R10678, EC 6.3.2.41). Catalysed by beta-citrylglutamate/N-acetylaspartylglutamate synthase: rimkla.

Compounds on the reference map, across all species
Ammonia; Pyruvate; L-Glutamate; 2-Oxoglutarate; Oxaloacetate; L-Alanine; Succinate; L-Aspartate; L-Glutamine; Fumarate; L-Asparagine; Citrate; Carbamoyl phosphate; Succinate semialdehyde; 4-Aminobutanoate; D-Glucosamine 6-phosphate; D-Aspartate; N-Carbamoyl-L-aspartate; 2-Oxoglutaramate; N-Acetyl-L-aspartate; 2-Oxosuccinamate; 5-Phosphoribosylamine; N-(L-Arginino)succinate; N6-(1,2-Dicarboxyethyl)-AMP; (S)-1-Pyrroline-5-carboxylate; N-Acetylaspartylglutamate; beta-Citryl-L-glutamate; N-Acetylaspartylglutamylglutamate

Modules complete in this genome
  GABA (gamma-Aminobutyrate) shunt (M00027)

Related pathways
  Glycolysis / Gluconeogenesis; Citrate cycle (TCA cycle); Arginine biosynthesis; Purine metabolism; Pyrimidine metabolism; Glycine, serine and threonine metabolism; Arginine and proline metabolism; Histidine metabolism; beta-Alanine metabolism; D-Amino acid metabolism; Glutathione metabolism; Amino sugar and nucleotide sugar metabolism; Pyruvate metabolism; Glyoxylate and dicarboxylate metabolism; Butanoate metabolism; Nicotinate and nicotinamide metabolism; Pantothenate and CoA biosynthesis; Porphyrin metabolism; Nitrogen metabolism
